Acetoin degradation in Azospirillum lipoferum

Class: Ketone degradation. Proteins placed by automatic annotation (unreviewed entries).

Other members. Genes: FZ942_07075 (A0A5A9GWF2)
